(R)-pantothenate biosynthesis in Bizionia myxarmorum

Class: Cofactor biosynthesis. Proteins placed by automatic annotation (unreviewed entries).

Sub-pathway: (R)-pantoate from 3-methyl-2-oxobutanoate
Step 1 of 2: 3-methyl-2-oxobutanoate hydroxymethyltransferase (EC 2.1.2.11). Genes: panB (ES674_12595, A0A5D0R6W8)
  (6R)-5,10-methylene-5,6,7,8-tetrahydrofolate + 3-methyl-2-oxobutanoate + H2O = 2-dehydropantoate + (6S)-5,6,7,8-tetrahydrofolate [RHEA:11824]

Sub-pathway: beta-alanine from L-aspartate
Step 1 of 1: aspartate 1-decarboxylase (EC 4.1.1.11). Genes: panD (ES674_03700, A0A5D0RDC6)
  L-aspartate + H(+) = beta-alanine + CO2 [RHEA:19497]

Sub-pathway: (R)-pantothenate from (R)-pantoate and beta-alanine
Step 1 of 1: pantoate--beta-alanine ligase (AMP-forming) (EC 6.3.2.1). Genes: panC (ES674_03695, A0A5D0RB54)
  (R)-pantoate + beta-alanine + ATP = (R)-pantothenate + AMP + diphosphate + H(+) [RHEA:10912]
